A KEGG organism pathway
Organism: Spiroplasma tabanidicola (Prokaryotes > Bacteria > Mycoplasmatota > Spiroplasma)
Derived from the reference map by orthology, which does not show that the pathway is active here.
Only part of this genome's gene assignments is listed here.

[Genes]
  mnmA (STABA_v1c04250): tRNA-uridine 2-sulfurtransferase [K00566; EC 2.8.1.13]
  thiI (STABA_v1c09400): tRNA uracil 4-sulfurtransferase [K03151; EC 2.8.1.4]

The pathway described above: Sulfur relay system - Spiroplasma tabanidicola
KEGG pathway stab04122
Class: Genetic Information Processing > Folding, sorting and degradation

Ubiquitin and ubiquitin-like proteins (Ubls) are signalling messengers that control many cellular functions, such as cell proliferation, apoptosis, and DNA repair. It is suggested that Ub-protein modification evolved from prokaryotic sulfurtransfer systems. Molybdenum cofactor (Moco) and thiamin are sulfur-containing cofactors whose biosynthesis includes a key sulfur transfer step that uses unique sulfur carrier proteins, MoaD and ThiS. Ubiquitin, MoaD, and ThiS are all structurally related proteins whose C-termini are activated through adenylation by homologous E1-like enzymes. s2T biosynthesis may share similar chemistry with Moco and thiamin synthesis. In Saccharomyces cerevisiae, Urm1 and Uba4 function as part of a ubl protein conjugation system, though they have sequence homology to bacterial sulfur-transfer enzymes and the ability to function in sulfur transfer.
